Arginine biosynthesis in Mycobacterium ulcerans Agy99

Genome GCF_000013925.1 (Actinomycetota); 11 of 12 orthologous groups present.

- ArgJ, Glutamate N-acetyltransferase (ornithine transacetylase) (COG1364; EC 2.3.1.1;EC 2.3.1.35): MUL_RS08815 (WP_011739763.1, 404 aa)
  L-glutamate + acetyl-CoA = N-acetyl-L-glutamate + CoA + H(+); N(2)-acetyl-L-ornithine + L-glutamate = N-acetyl-L-glutamate + L-ornithine
- ArgB, N-acetylglutamate kinase (COG0548; EC 2.7.2.8): MUL_RS08820 (WP_011739764.1, 293 aa)
  N-acetyl-L-glutamate + ATP = N-acetyl-L-glutamyl 5-phosphate + ADP
- ArgC, N-acetyl-gamma-glutamylphosphate reductase (COG0002; EC 1.2.1.38): MUL_RS08810 (WP_011739762.1, 350 aa)
  N-acetyl-L-glutamate 5-semialdehyde + phosphate + NADP(+) = N-acetyl-L-glutamyl 5-phosphate + NADPH + H(+)
- ArgD, Acetylornithine aminotransferase (COG0160; EC 2.6.1.11): MUL_RS09210 (WP_011739828.1, 446 aa), MUL_RS13870 (WP_083421641.1, 449 aa), MUL_RS25460 (WP_011742409.1, 449 aa)
  N(2)-acetyl-L-ornithine + 2-oxoglutarate = N-acetyl-L-glutamate 5-semialdehyde + L-glutamate
- ArgD, Acetylornithine aminotransferase (COG4992; EC 2.6.1.11;EC 2.6.1.17): MUL_RS06725 (WP_011739435.1, 414 aa), MUL_RS08825 (WP_011739765.1, 396 aa)
  N(2)-acetyl-L-ornithine + 2-oxoglutarate = N-acetyl-L-glutamate 5-semialdehyde + L-glutamate; N-succinyl-(2S,6S)-2,6-diaminopimelate + 2-oxoglutarate = (S)-2-succinylamino-6-oxoheptanedioate + L-glutamate
- ArgE, Acetylornithine deacetylase (COG0624; EC 3.5.1.16): MUL_RS12505 (WP_011740353.1, 451 aa), MUL_RS19830 (WP_011741515.1, 441 aa)
  N(2)-acetyl-L-ornithine + H2O = L-ornithine + acetate
- CarA, Carbamoylphosphate synthase small subunit (COG0505; EC 6.3.5.5): MUL_RS09515 (WP_011739880.1, 375 aa)
  hydrogencarbonate + L-glutamine + 2 ATP + H2O = carbamoyl phosphate + L-glutamate + 2 ADP + phosphate + 2 H(+)
- CarB, Carbamoylphosphate synthase large subunit (COG0458; EC 6.3.5.5): MUL_RS09520 (WP_011739881.1, 1121 aa)
  hydrogencarbonate + L-glutamine + 2 ATP + H2O = carbamoyl phosphate + L-glutamate + 2 ADP + phosphate + 2 H(+)
- ArgF, Ornithine carbamoyltransferase (COG0078; EC 2.1.3.3): MUL_RS08830 (WP_011739766.1, 308 aa)
  carbamoyl phosphate + L-ornithine = L-citrulline + phosphate + H(+)
- ArgG, Argininosuccinate synthase (COG0137; EC 6.3.4.5): MUL_RS08840 (WP_011739768.1, 398 aa)
  L-citrulline + L-aspartate + ATP = 2-(N(omega)-L-arginino)succinate + AMP + diphosphate + H(+)
- ArgH, Argininosuccinate lyase (COG0165; EC 4.3.2.1): MUL_RS08845 (WP_011739769.1, 470 aa)
  2-(N(omega)-L-arginino)succinate = fumarate + L-arginine
Not found in this genome: ArgA (COG1246)
